Organism: Durio zibethinus
Source: MapMan bin assignment (PLAZA 5.0)

Subgroup 1 (2):
Duzib132G0410, Duzib248G0794

Subgroup 2 (1):
Duzib170G0579

Subgroup 3 (5):
Duzib114G0749, Duzib251G0089, Duzib106G1865, Duzib248G0702, Duzib106G1430

Subgroup 4 (2):
Duzib133G0389, Duzib138G1810

Subgroup 5 (12):
Duzib211G0628, Duzib138G0740, Duzib114G0622, Duzib106G0424, Duzib170G0118, Duzib168G0490, Duzib150G0968, Duzib150G0171, Duzib264G0067, Duzib147G1565, Duzib093G1215, Duzib168G0483

MapMan bin: Protein homeostasis > ubiquitin-proteasome system > ubiquitin-fold protein deconjugation > ubiquitin deconjugation > OTU deubiquitinase activities
Identifier: 19.2.3.1.2
Parent bin: Protein homeostasis > ubiquitin-proteasome system > ubiquitin-fold protein deconjugation > ubiquitin deconjugation
Child terms with annotated genes: Protein homeostasis > ubiquitin-proteasome system > ubiquitin-fold protein deconjugation > ubiquitin deconjugation > OTU deubiquitinase activities > deubiquitinase (OTU1) (2); Protein homeostasis > ubiquitin-proteasome system > ubiquitin-fold protein deconjugation > ubiquitin deconjugation > OTU deubiquitinase activities > deubiquitinase (OTU2) (1); Protein homeostasis > ubiquitin-proteasome system > ubiquitin-fold protein deconjugation > ubiquitin deconjugation > OTU deubiquitinase activities > deubiquitinase (OTU3-4) (5); Protein homeostasis > ubiquitin-proteasome system > ubiquitin-fold protein deconjugation > ubiquitin deconjugation > OTU deubiquitinase activities > deubiquitinase (OTU5) (2); Protein homeostasis > ubiquitin-proteasome system > ubiquitin-fold protein deconjugation > ubiquitin deconjugation > OTU deubiquitinase activities > deubiquitinase (OTU6-12) (12)
